A KEGG organism pathway
Organism: Acetobacter ascendens (Prokaryotes > Bacteria > Alphaproteobacteria > Acetobacter)
Genes are placed on KEGG's reference pathway by orthology. The organism may not use every step.

## Reaction sequence 1
Step 1: D-Fructose 6-phosphate <=> D-Mannose 6-phosphate. D-Mannose 6-phosphate <=> D-Fructose 6-phosphate (R00772, EC 5.3.1.8). Catalysed by mannose-1-phosphate guanylyltransferase / mannose-6-phosphate isomerase: A4S02_07300.
Step 2: D-Mannose 6-phosphate <=> D-Mannose 1-phosphate (R01818, EC 5.4.2.8). Catalysed by phosphomannomutase: A4S02_03545.
Step 3: D-Mannose 1-phosphate => GDP-mannose. GTP + D-Mannose 1-phosphate <=> Diphosphate + GDP-mannose (R00885, EC 2.7.7.13). Catalysed by mannose-1-phosphate guanylyltransferase / mannose-6-phosphate isomerase: A4S02_07300.

## Further reactions
D-Fructose 1,6-bisphosphate => D-Fructose 6-phosphate. D-Fructose 1,6-bisphosphate + H2O <=> D-Fructose 6-phosphate + Orthophosphate (R00762, EC 3.1.3.11). Catalysed by fructose-1,6-bisphosphatase II / sedoheptulose-1,7-bisphosphatase: A4S02_08880.
D-Fructose 1,6-bisphosphate <=> D-Glyceraldehyde 3-phosphate. D-Fructose 1,6-bisphosphate <=> Glycerone phosphate + D-Glyceraldehyde 3-phosphate (R01068, EC 4.1.2.13). Catalysed by fructose-bisphosphate aldolase, class I: A4S02_11235.
D-Glyceraldehyde 3-phosphate <=> Glycerone phosphate (R01015, EC 5.3.1.1). Catalysed by triosephosphate isomerase (TIM): A4S02_04095.
D-Fructose 1-phosphate <=> Glycerone phosphate + D-Glyceraldehyde (R02568, EC 4.1.2.13). Catalysed by fructose-bisphosphate aldolase, class I: A4S02_11235.
Mannitol <=> D-Fructose. Mannitol + NAD+ <=> D-Fructose + NADH + H+ (R00868, EC 1.1.1.67). Catalysed by mannitol 2-dehydrogenase: A4S02_03100.

This pathway is Fructose and mannose metabolism - Acetobacter ascendens.
KEGG pathway aasc00051
Class: Metabolism > Carbohydrate metabolism

## Modules complete in this genome
GDP-Man biosynthesis, Fru-6P => GDP-Man (M01000)
